Glycerophospholipid metabolism in unclassified Anaerotruncus (metagenomic species pangenome msp_0962)
Subsystem of Gut microbiome atlas model msp_0962, a genome-scale metabolic model of unclassified Anaerotruncus (metagenomic species pangenome msp_0962). It holds 9 reactions.
The model file names no subsystems; reactions are grouped by the subsystem or pathway that their identifiers have in BiGG, VMH, KEGG or MetaCyc, so a group may be only a fragment of its pathway.

reaction | equation | compartment | EC | gene rule | PMID
sn-Glycero-3-phosphocholine glycerophosphohydrolase | H2O + Glycerophosphocholine → Glycerol-3-phosphate + Choline | cytosol | 3.1.4.2, 3.1.4.46 | - | -
sn-Glycerol-3-phosphate:(acceptor) 2-oxidoreductase | FAD + Glycerol-3-phosphate ⇌ Glycerone-phosphate + FADH2 | cytosol | 1.1.99.5 | - | -
CDPdiacylglycerol:sn-glycerol-3-phosphate 3-phosphatidyltransferase | Glycerol-3-phosphate + CDP-diacylglycerol → CMP + Phosphatidylglycerophosphate | cytosol | 2.7.8.5 | - | -
sn-Glycero-3-phosphoethanolamine glycerophosphohydrolase | H2O + Glycerophosphoethanolamine → Glycerol-3-phosphate + Aminoethanol | cytosol | 3.1.4.2, 3.1.4.46 | - | -
Ethanolamine ammonia-lyase | Aminoethanol → NH3 + Acetaldehyde | cytosol | 4.3.1.7 | - | -
CTP:phosphatidate cytidyltransferase | CTP + 1,2-diacyl-sn-glycerol 3-phosphate ⇌ PPi + CDP-diacylglycerol | cytosol | 2.7.7.41 | - | -
rxn06081 | CDP-diacylglycerol + Phosphatidylglycerol → CMP + Cardiolipin | cytosol | 2.7.8.- | - | -
cardiolipin synthase | 2 Phosphatidylglycerol ⇌ Glycerol + Cardiolipin | cytosol | 2.7.8.- | - | -
rxn06233 | NADPH + H+ + Acylglycerone phosphate → NADP + 1-Acyl-sn-glycerol 3-phosphate | cytosol | 1.1.1.101 | - | -